Pathway: Biosynthesis of various plant secondary metabolites - Streptococcus porcinus
KEGG pathway spoc00999
Organism: Streptococcus porcinus (Prokaryotes > Bacteria > Bacilli > Streptococcus)
Projected from a reference pathway through KEGG orthologs, so not all of it need apply to this organism.
Class: Metabolism > Biosynthesis of other secondary metabolites

Reactions:
  L-Methionine => S-Adenosyl-L-methionine. Orthophosphate + Diphosphate + S-Adenosyl-L-methionine <=> ATP + L-Methionine + H2O (R00177, EC 2.5.1.6). Catalysed by S-adenosylmethionine synthetase: metK (NCTC10925_00616), metK2 (NCTC10925_01041).
  3-Dehydroshikimate => 3,5-Dehydroshikimate. 3-Dehydroshikimate + NADP+ <=> 3,5-Dehydroshikimate + NADPH + H+ (R12885, EC 1.1.1.25). Catalysed by shikimate dehydrogenase: aroE_2 (NCTC10925_01045).
